Methane metabolism in Pseudomonas massiliensis DSM 29075
Subsystem of AGORA2 Pseudomonas massiliensis DSM 29075, a genome-scale metabolic model of Pseudomonas massiliensis DSM 29075, version 2.01. It holds 3 reactions and 2 genes.
Reactions are grouped by the subsystem they have in other AGORA2 strains.

1. aldehyde dehydrogenase (formaldehyde, NAD), EC 1.2.1.46
   formaldehyde + H2O + NAD+ -> Formate + 2 H+ + NADH  (cytoplasm)
   Genes: BN1188_RS02805

2. formaldehyde dehydrogenase, EC 1.1.1, 1.1.1.284
   hydroxymethylglutathione + NAD+ <-> S-formylglutathionate(1-) + H+ + NADH  (cytoplasm)
   Genes: BN1188_RS09290

3. S-(hydroxymethyl)glutathione:NADP+ oxidoreductase, EC 1.1.1.284
   S-(hydroxymethyl)glutathione(1-) + NADP+ <-> S-formylglutathionate(1-) + H+ + NADPH  (cytoplasm)
   Genes: BN1188_RS09290

Genes: BN1188_RS02805, BN1188_RS09290